Pathway: Xylene degradation - Trinickia violacea
KEGG pathway tvl00622
Organism: Trinickia violacea (Prokaryotes > Bacteria > Betaproteobacteria > Trinickia)
Projected from a reference pathway through KEGG orthologs, so not all of it need apply to this organism.
Only part of this genome's gene assignments is listed here.
Class: Metabolism > Xenobiotics biodegradation and metabolism

[Benzoate degradation, benzoate => catechol / methylbenzoate => methylcatechol (module M00551, complete in this genome)]
1) Benzoate => (1R,6S)-1,6-Dihydroxycyclohexa-2,4-diene-1-carboxylate. Benzoate + NADH + H+ + Oxygen <=> (1R,6S)-1,6-Dihydroxycyclohexa-2,4-diene-1-carboxylate + NAD+ (R05621, EC 1.14.12.10). Catalysed by benzoate/toluate 1,2-dioxygenase subunit alpha: benA (FAZ95_35070); benzoate/toluate 1,2-dioxygenase subunit beta: benB (FAZ95_35075); benzoate/toluate 1,2-dioxygenase reductase component: FAZ95_35080.
2) (1R,6S)-1,6-Dihydroxycyclohexa-2,4-diene-1-carboxylate => Catechol. (1R,6S)-1,6-Dihydroxycyclohexa-2,4-diene-1-carboxylate + NAD+ <=> Catechol + NADH + CO2 + H+ (R00813, EC 1.3.1.25). Catalysed by dihydroxycyclohexadiene carboxylate dehydrogenase: FAZ95_35085.
3) New starting compound: Toluate => cis-1,2-Dihydroxy-4-methylcyclohexa-3,5-diene-1-carboxylate. Toluate + Oxygen + NADH + H+ <=> cis-1,2-Dihydroxy-4-methylcyclohexa-3,5-diene-1-carboxylate + NAD+ (R05290, EC 1.14.12.-). Catalysed by benzoate/toluate 1,2-dioxygenase subunit alpha: benA; benzoate/toluate 1,2-dioxygenase subunit beta: benB; benzoate/toluate 1,2-dioxygenase reductase component: FAZ95_35080.
4) cis-1,2-Dihydroxy-4-methylcyclohexa-3,5-diene-1-carboxylate => 4-Methylcatechol. cis-1,2-Dihydroxy-4-methylcyclohexa-3,5-diene-1-carboxylate + NAD+ <=> 4-Methylcatechol + CO2 + NADH + H+ (R05292, EC 1.3.1.67). Catalysed by dihydroxycyclohexadiene carboxylate dehydrogenase: FAZ95_35085.
5) New starting compound: o-Toluate => 1,2-Dihydroxy-6-methylcyclohexa-3,5-dienecarboxylate. o-Toluate + Oxygen + NADH + H+ <=> 1,2-Dihydroxy-6-methylcyclohexa-3,5-dienecarboxylate + NAD+ (R05428, EC 1.14.12.-). Catalysed by benzoate/toluate 1,2-dioxygenase subunit alpha: benA; benzoate/toluate 1,2-dioxygenase subunit beta: benB; benzoate/toluate 1,2-dioxygenase reductase component: FAZ95_35080.
6) 1,2-Dihydroxy-6-methylcyclohexa-3,5-dienecarboxylate => 2,3-Dihydroxytoluene. 1,2-Dihydroxy-6-methylcyclohexa-3,5-dienecarboxylate + NAD+ <=> 2,3-Dihydroxytoluene + NADH + CO2 + H+ (R05314, EC 1.3.1.68). Catalysed by dihydroxycyclohexadiene carboxylate dehydrogenase: FAZ95_35085.
7) New starting compound: m-Methylbenzoate => 1,6-Dihydroxy-5-methylcyclohexa-2,4-dienecarboxylate. m-Methylbenzoate + NADH + Oxygen + H+ <=> 1,6-Dihydroxy-5-methylcyclohexa-2,4-dienecarboxylate + NAD+ (R05665, EC 1.14.12.-). Catalysed by benzoate/toluate 1,2-dioxygenase subunit alpha: benA; benzoate/toluate 1,2-dioxygenase subunit beta: benB; benzoate/toluate 1,2-dioxygenase reductase component: FAZ95_35080.
8) 1,6-Dihydroxy-5-methylcyclohexa-2,4-dienecarboxylate => 2,3-Dihydroxytoluene. 1,6-Dihydroxy-5-methylcyclohexa-2,4-dienecarboxylate + NAD+ <=> 2,3-Dihydroxytoluene + CO2 + NADH + H+ (R05309, EC 1.3.1.-). Catalysed by dihydroxycyclohexadiene carboxylate dehydrogenase: FAZ95_35085.

[Xylene degradation, xylene => methylbenzoate (module M00537, partly present)]
1) p-Xylene => 4-Methylbenzyl alcohol. Reaction R05288.
2) 4-Methylbenzyl alcohol => p-Tolualdehyde. 4-Methylbenzyl alcohol + NAD+ <=> p-Tolualdehyde + NADH + H+ (R05282, EC 1.1.1.90). Catalysed by aryl-alcohol dehydrogenase: FAZ95_34480.
3) p-Tolualdehyde => Toluate. p-Tolualdehyde + NADP+ + H2O <=> Toluate + NADPH + H+ (R05289, EC 1.2.1.28). Catalysed by benzaldehyde dehydrogenase (NAD): FAZ95_34475.
4) New starting compound: o-Xylene => 2-Methylbenzyl alcohol. Reaction R05442.
5) 2-Methylbenzyl alcohol => 2-Methylbenzaldehyde. 2-Methylbenzyl alcohol + NAD+ <=> 2-Methylbenzaldehyde + NADH + H+ (R05348, EC 1.1.1.90). Catalysed by aryl-alcohol dehydrogenase: FAZ95_34480.
6) 2-Methylbenzaldehyde => o-Toluate. 2-Methylbenzaldehyde + NADP+ + H2O <=> o-Toluate + NADPH + H+ (R05663, EC 1.2.1.28). Catalysed by benzaldehyde dehydrogenase (NAD): FAZ95_34475.
7) New starting compound: m-Xylene => 3-Methylbenzyl alcohol. Reaction R05443.
8) 3-Methylbenzyl alcohol => 3-Methylbenzaldehyde. 3-Methylbenzyl alcohol + NAD+ <=> 3-Methylbenzaldehyde + NADH + H+ (R05347, EC 1.1.1.90). Catalysed by aryl-alcohol dehydrogenase: FAZ95_34480.
9) 3-Methylbenzaldehyde => m-Methylbenzoate. 3-Methylbenzaldehyde + NADP+ + H2O <=> m-Methylbenzoate + NADPH + H+ (R05664, EC 1.2.1.28). Catalysed by benzaldehyde dehydrogenase (NAD): FAZ95_34475.

[Further reactions]
2-Hydroxy-5-methyl-cis,cis-muconate <=> 2-Oxo-5-methyl-cis-muconate (R05389, EC 5.3.2.6). Catalysed by 4-oxalocrotonate tautomerase: FAZ95_12035, FAZ95_28015, FAZ95_33800.
Toluate => cis-1,2-Dihydroxy-4-methylcyclohexa-3,5-diene-1-carboxylate. Toluate + Oxygen + NADPH + H+ <=> cis-1,2-Dihydroxy-4-methylcyclohexa-3,5-diene-1-carboxylate + NADP+ (R05291, EC 1.14.12.-). Catalysed by benzoate/toluate 1,2-dioxygenase subunit alpha: benA; benzoate/toluate 1,2-dioxygenase subunit beta: benB; benzoate/toluate 1,2-dioxygenase reductase component: FAZ95_35080.
cis-1,2-Dihydroxy-4-methylcyclohexa-3,5-diene-1-carboxylate => 4-Methylcatechol. cis-1,2-Dihydroxy-4-methylcyclohexa-3,5-diene-1-carboxylate + NADP+ <=> 4-Methylcatechol + CO2 + NADPH + H+ (R05293, EC 1.3.1.67). Catalysed by dihydroxycyclohexadiene carboxylate dehydrogenase: FAZ95_35085.

[Modules complete in this genome]
Benzoate degradation, benzoate => catechol / methylbenzoate => methylcatechol (M00551)
